Fatty acid beta-oxidation in Candidatus Chryseopegocella kryptomonas

Class: Lipid metabolism. Proteins placed by automatic annotation (unreviewed entries).

Member: 3-hydroxyacyl-CoA dehydrogenase (EC 1.1.1.35). Genes: JGI23_00357 (A0A0P1MQ37)
  a (3S)-3-hydroxyacyl-CoA + NAD(+) = a 3-oxoacyl-CoA + NADH + H(+) [RHEA:22432]
